Tyrosine metabolism - Lactiplantibacillus plantarum JDM1
KEGG pathway lpj00350
Organism: Lactiplantibacillus plantarum JDM1 (Prokaryotes > Bacteria > Bacilli > Lactiplantibacillus)
Genes are placed on KEGG's reference pathway by orthology. The organism may not use every step.
Class: Metabolism > Amino acid metabolism

Reactions
  L-Tyrosine <=> 3-(4-Hydroxyphenyl)pyruvate. L-Tyrosine + 2-Oxoglutarate <=> 3-(4-Hydroxyphenyl)pyruvate + L-Glutamate (R00734, EC 2.6.1.9). Catalysed by histidinol-phosphate aminotransferase: hisC (JDM1_2052).
  4-Hydroxyphenylacetate => 3,4-Dihydroxyphenylacetate. 4-Hydroxyphenylacetate + Oxygen + NADH + H+ <=> 3,4-Dihydroxyphenylacetate + NAD+ + H2O (R02698, EC 1.14.14.9). Catalysed by 4-hydroxyphenylacetate 3-monooxygenase: JDM1_0079.
  4-Hydroxyphenylacetaldehyde => 4-Hydroxyphenylethanol. 4-Hydroxyphenylethanol + NAD+ <=> 4-Hydroxyphenylacetaldehyde + NADH + H+ (R04304, EC 1.1.1.90). Catalysed by aryl-alcohol dehydrogenase: JDM1_2435.
  2-Hydroxyhepta-2,4-dienedioate => 2,4-Dihydroxyhept-2-enedioate. 2-Hydroxyhepta-2,4-dienedioate + H2O <=> 2,4-Dihydroxyhept-2-enedioate (R06897, EC 4.2.1.-). Catalysed by 2-oxo-hept-3-ene-1,7-dioate hydratase: 2-oxo-hept-3-ene-1 (JDM1_2934).
  Succinate semialdehyde => Succinate. Succinate semialdehyde + NAD+ + H2O <=> Succinate + NADH + H+ (R00713, EC 1.2.1.16). Catalysed by succinate-semialdehyde dehydrogenase / glutarate-semialdehyde dehydrogenase: gabD (JDM1_2465).
  Succinate semialdehyde => Succinate. Succinate semialdehyde + NADP+ + H2O <=> Succinate + NADPH + H+ (R00714, EC 1.2.1.16, 1.2.1.79). Catalysed by succinate-semialdehyde dehydrogenase / glutarate-semialdehyde dehydrogenase: gabD.
  2-Oxohept-3-enedioate => 2,4-Dihydroxyhept-2-enedioate. 2-Oxohept-3-enedioate + H2O <=> 2,4-Dihydroxyhept-2-enedioate (R04132, EC 4.2.1.-). Catalysed by 2-oxo-hept-3-ene-1,7-dioate hydratase: 2-oxo-hept-3-ene-1.
  3-Hydroxyphenylacetate => 3,4-Dihydroxyphenylacetate. 3-Hydroxyphenylacetate + Oxygen + NADH + H+ <=> 3,4-Dihydroxyphenylacetate + NAD+ + H2O (R03299, EC 1.14.14.9). Catalysed by 4-hydroxyphenylacetate 3-monooxygenase: JDM1_0079.
  3,4-Dihydroxyphenylethyleneglycol <=> 3,4-Dihydroxymandelaldehyde. 3,4-Dihydroxyphenylethyleneglycol + NAD+ <=> 3,4-Dihydroxymandelaldehyde + NADH + H+ (R04880, EC 1.1.1.1). Catalysed by acetaldehyde dehydrogenase / alcohol dehydrogenase: acdH (JDM1_0292), adhE (JDM1_2930).
